Protoheme biosynthesis in Paenalicyclobacillus macrosporangiidus

Class: Porphyrin-containing compound metabolism. Proteins placed by automatic annotation (unreviewed entries).

Member: coproporphyrinogen III oxidase (coproporphyrin-forming) (EC 1.3.3.15). Genes: SAMN05421543_1241 (A0A1I7L2Y4)
  coproporphyrinogen III + 3 O2 = coproporphyrin III + 3 H2O2 [RHEA:43436]
Member: coproporphyrin ferrochelatase (EC 4.99.1.9). Genes: cpfC (SAMN05421543_1242, A0A1I7L2V3)
  Fe-coproporphyrin III + 2 H(+) = coproporphyrin III + Fe(2+) [RHEA:49572]
